Pentose phosphate pathway in Candidatus Thioglobus autotrophicus

Genome GCF_001293165.1 (Gammaproteobacteria); 3 of 8 orthologous groups present.

- Rpe, Ribulose-5-phosphate 3-epimerase (COG0036; EC 5.1.3.1): SP60_RS03925 (WP_053951384.1, 224 aa)
- RpiA, Ribose 5-phosphate isomerase A (COG0120; EC 5.3.1.6): SP60_RS05575 (WP_053951683.1, 219 aa)
- TktA, Transketolase (COG0021; EC 2.2.1.1): SP60_RS04470 (WP_053951482.1, 659 aa)
Not found in this genome: Zwf (COG0364), Pgl (COG0363), Gnd (COG0362), RpiB (COG0698), TalB (COG0176)
